Thiamine diphosphate biosynthesis in Sphingobium yanoikuyae ATCC 51230

Class: Cofactor biosynthesis. Proteins placed by automatic annotation (unreviewed entries).

Sub-pathway: thiamine phosphate from 4-amino-2-methyl-5-diphosphomethylpyrimidine and 4-methyl-5-(2-phosphoethyl)-thiazole
Step 1 of 1: thiamine phosphate synthase (EC 2.5.1.3). Genes: thiE (HMPREF9718_03957, K9CNM3)
  2-(2-carboxy-4-methylthiazol-5-yl)ethyl phosphate + 4-amino-2-methyl-5-(diphosphooxymethyl)pyrimidine + 2 H(+) = thiamine phosphate + CO2 + diphosphate [RHEA:47848]
  2-[(2R,5Z)-2-carboxy-4-methylthiazol-5(2H)-ylidene]ethyl phosphate + 4-amino-2-methyl-5-(diphosphooxymethyl)pyrimidine + 2 H(+) = thiamine phosphate + CO2 + diphosphate [RHEA:47844]
  4-methyl-5-(2-phosphooxyethyl)-thiazole + 4-amino-2-methyl-5-(diphosphooxymethyl)pyrimidine + H(+) = thiamine phosphate + diphosphate [RHEA:22328]

Sub-pathway: thiamine diphosphate from thiamine phosphate
Step 1 of 1: thiamine-phosphate kinase (EC 2.7.4.16). Genes: thiL (HMPREF9718_01756, K9CQI6)
  thiamine phosphate + ATP = thiamine diphosphate + ADP [RHEA:15913]

Not placed at a step:
Member: phosphomethylpyrimidine synthase (EC 4.1.99.17). Genes: thiC (HMPREF9718_02296, K9CS47)
  5-amino-1-(5-phospho-beta-D-ribosyl)imidazole + S-adenosyl-L-methionine = 4-amino-2-methyl-5-(phosphooxymethyl)pyrimidine + CO + 5'-deoxyadenosine + formate + L-methionine + 3 H(+) [RHEA:24840]
Member: thiazole synthase (EC 2.8.1.10). Genes: thiG (HMPREF9718_02982, K9CTF6)
  [ThiS sulfur-carrier protein]-C-terminal-Gly-aminoethanethioate + 2-iminoacetate + 1-deoxy-D-xylulose 5-phosphate = [ThiS sulfur-carrier protein]-C-terminal Gly-Gly + 2-[(2R,5Z)-2-carboxy-4-methylthiazol-5(2H)-ylidene]ethyl phosphate + 2 H2O + H(+) [RHEA:26297]
Other members. Genes: HMPREF9718_03425 (K9D441)
